Pathway: Base excision repair - Methanosphaera sp. ISO3-F5
KEGG pathway meis03410
Organism: Methanosphaera sp. ISO3-F5 (Prokaryotes > Archaea > Methanobacteriota > Methanosphaera)
Projected from a reference pathway through KEGG orthologs, so not all of it need apply to this organism.
Class: Genetic Information Processing > Replication and repair

Genes
* PXD04_03965: DNA glycosylase [K03660; EC 3.2.2.-, 4.2.99.18]
* nth (PXD04_07165): endonuclease III [K10773; EC 3.2.2.-, 4.2.99.18]
* ung (PXD04_10640): uracil-DNA glycosylase [K03648; EC 3.2.2.27]
* pcn (PXD04_03420): proliferating cell nuclear antigen (pcna) [K04802]
* fen (PXD04_02180): flap endonuclease-1 [K04799; EC 3.1.-.-]
* PXD04_05065: ATP-dependent DNA ligase [K10747; EC 6.5.1.1, 6.5.1.6, 6.5.1.7]
* PXD04_09040: DNA-3-methyladenine glycosylase I [K01246; EC 3.2.2.20]
* PXD04_10625: exodeoxyribonuclease III [K01142; EC 3.1.11.2]
* PXD04_10965: deoxyribonuclease IV [K01151; EC 3.1.21.2]
* recJ (PXD04_01675): single-stranded-DNA-specific exonuclease RecJ [K07462; EC 3.1.-.-]
* PXD04_03705: DHH family phosphoesterase [K07462; EC 3.1.-.-]
